Pathway: Homologous recombination - Methylacidiphilum caldifontis
KEGG pathway mcao03440
Organism: Methylacidiphilum caldifontis (Prokaryotes > Bacteria > Verrucomicrobiota > Methylacidiphilum)
Genes are placed on KEGG's reference pathway by orthology. The organism may not use every step.
Class: Genetic Information Processing > Replication and repair

Homologous recombination (HR) is essential for the accurate repair of DNA double-strand breaks (DSBs), potentially lethal lesions. HR takes place in the late S-G2 phase of the cell cycle and involves the generation of a single-stranded region of DNA, followed by strand invasion, formation of a Holliday junction, DNA synthesis using the intact strand as a template, branch migration and resolution. It is investigated that RecA/Rad51 family proteins play a central role. The breast cancer susceptibility protein Brca2 and the RecQ helicase BLM (Bloom syndrome mutated) are tumor suppressors that maintain genome integrity, at least in part, through HR.

Genes
  IT6_02885: single-stranded DNA-binding protein [K03111]
  recR (IT6_09065): recombination protein RecR [K06187]
  recA (IT6_09775): recombinase RecA [K03553]
  ruvA (IT6_04010): Holliday junction branch migration protein RuvA [K03550]
  ruvB (IT6_04005): Holliday junction branch migration DNA helicase RuvB [K03551; EC 5.6.2.4]
  ruvC (IT6_04015): crossover junction endodeoxyribonuclease RuvC [K01159; EC 3.1.21.10]
  IT6_00200: ATP-dependent DNA helicase RecG [K03655; EC 5.6.2.4]
  dnaE (IT6_02065): DNA polymerase III subunit alpha [K02337; EC 2.7.7.7]
  dnaN (IT6_06460): DNA polymerase III subunit beta [K02338; EC 2.7.7.7]
  dnaX (IT6_09075): DNA polymerase III subunit gamma/tau [K02343; EC 2.7.7.7]
  IT6_09170: DNA replication protein [K02341; EC 2.7.7.7]
  priA (IT6_06615): primosomal protein N' [K04066; EC 5.6.2.4]
